MapMan bin: 20 > 2 > 5 > 1 > 3
Species: Solanum tuberosum
Database: MapMan bin assignment (Mercator4 v7, UniTato)
Identifier: 20.2.5.1.3
Parent bin: Cytoskeleton organisation > microfilament network > actin-membrane compartment interaction > NET-type actin-membrane nexus protein activities

Genes assigned to this bin (1):
- Soltu.DM.09G022880
